L-lysine biosynthesis via DAP pathway in Bradyrhizobium erythrophlei

Class: Amino-acid biosynthesis. Proteins placed by automatic annotation (unreviewed entries).

Sub-pathway: (S)-tetrahydrodipicolinate from L-aspartate
Step 1 of 4: aspartate kinase (EC 2.7.2.4). Genes: SAMN05444170_3100 (A0A1M7TZ08)
  L-aspartate + ATP = 4-phospho-L-aspartate + ADP [RHEA:23776]
Step 2 of 4: aspartate-semialdehyde dehydrogenase (EC 1.2.1.11). Genes: asd (SAMN05444170_2646, A0A1M7TTI8), asd (SAMN05444170_6637, A0A1M7UTN7)
  L-aspartate 4-semialdehyde + phosphate + NADP(+) = 4-phospho-L-aspartate + NADPH + H(+) [RHEA:24284]
Step 3 of 4: 4-hydroxy-tetrahydrodipicolinate synthase (EC 4.3.3.7). Genes: dapA (SAMN05444170_1570, A0A1M7TFN0), dapA (SAMN05444170_4002, A0A1M7U8T8), dapA (SAMN05444170_6335, A0A1M7UR97)
  L-aspartate 4-semialdehyde + pyruvate = (2S,4S)-4-hydroxy-2,3,4,5-tetrahydrodipicolinate + H2O + H(+) [RHEA:34171]
Step 4 of 4: 4-hydroxy-tetrahydrodipicolinate reductase (EC 1.17.1.8). Genes: dapB (SAMN05444170_2833, A0A1M7TW63)
  (S)-2,3,4,5-tetrahydrodipicolinate + NAD(+) + H2O = (2S,4S)-4-hydroxy-2,3,4,5-tetrahydrodipicolinate + NADH + H(+) [RHEA:35323]
  (S)-2,3,4,5-tetrahydrodipicolinate + NADP(+) + H2O = (2S,4S)-4-hydroxy-2,3,4,5-tetrahydrodipicolinate + NADPH + H(+) [RHEA:35331]

Sub-pathway: LL-2,6-diaminopimelate from (S)-tetrahydrodipicolinate (succinylase route)
Step 1 of 3: 2,3,4,5-tetrahydropyridine-2,6-dicarboxylate N-succinyltransferase (EC 2.3.1.117). Genes: dapD (SAMN05444170_3275, A0A1M7U182)
  (S)-2,3,4,5-tetrahydrodipicolinate + succinyl-CoA + H2O = (S)-2-succinylamino-6-oxoheptanedioate + CoA [RHEA:17325]
Step 3 of 3: succinyl-diaminopimelate desuccinylase (EC 3.5.1.18). Genes: dapE (SAMN05444170_3272, A0A1M7U143)
  N-succinyl-(2S,6S)-2,6-diaminopimelate + H2O = (2S,6S)-2,6-diaminopimelate + succinate [RHEA:22608]

Sub-pathway: DL-2,6-diaminopimelate from LL-2,6-diaminopimelate
Step 1 of 1: diaminopimelate epimerase (EC 5.1.1.7). Genes: dapF (SAMN05444170_2624, A0A1M7TTL2)
  (2S,6S)-2,6-diaminopimelate = meso-2,6-diaminopimelate [RHEA:15393]

Sub-pathway: L-lysine from DL-2,6-diaminopimelate
Step 1 of 1: diaminopimelate decarboxylase (EC 4.1.1.20). Genes: lysA (SAMN05444170_3702, A0A1M7U6I7)
  meso-2,6-diaminopimelate + H(+) = L-lysine + CO2 [RHEA:15101]
